Nitrate reduction (assimilation) in Amycolatopsis jiangsuensis

Class: Nitrogen metabolism. Proteins placed by automatic annotation (unreviewed entries).

Member: assimilatory sulfite reductase (ferredoxin) (EC 1.8.7.1). Genes: BJY18_003521 (A0A840IU90)
  hydrogen sulfide + 6 oxidized [2Fe-2S]-[ferredoxin] + 3 H2O = sulfite + 6 reduced [2Fe-2S]-[ferredoxin] + 7 H(+) [RHEA:23132]
